A KEGG organism pathway
Organism: Spiroplasma citri (Prokaryotes > Bacteria > Mycoplasmatota > Spiroplasma)
Projected from a reference pathway through KEGG orthologs, so not all of it need apply to this organism.

Genes
oppA (SCITRI_00702): oligopeptide ABC transporter substrate-binding protein [K15580]
oppB (SCITRI_00698): oligopeptide ABC transporter permease [K15581]
oppC (SCITRI_00699): oligopeptide ABC transporter permease [K15582]
oppD (SCITRI_00700): oligopeptide ABC transporter ATP-binding protein [K15583]
oppF (SCITRI_00701): oligopeptide ABC transporter ATP-binding protein [K10823]
yidC (SCITRI_001926): putative inner membrane protein translocase component YidC [K03217]
secDF (SCITRI_00785): bifunctional preprotein translocase subunit SecD/SecF [K12257]
secG (SCITRI_00156): preprotein translocase subunit SecG [K03075]
secY (SCITRI_00350): preprotein translocase subunit SecY [K03076]
secA (SCITRI_00232): preprotein translocase subunit SecA [K03070; EC 7.4.2.8]
ftsY (SCITRI_00164): cell division protein FtsY [K03110]
ffh (SCITRI_00474): signal recognition particle [K03106; EC 3.6.5.4]

Name of this pathway: Quorum sensing - Spiroplasma citri
KEGG pathway sck02024
Class: Cellular Processes > Cellular community - prokaryotes
